MapMan bin: Cytoskeleton organisation > nuclear dynamics > nuclear shape determination
Species: Beta vulgaris
Database: MapMan bin assignment (PLAZA 5.0)
Identifier: 20.4.3
Parent bin: Cytoskeleton organisation > nuclear dynamics
Child terms with annotated genes: Cytoskeleton organisation > nuclear dynamics > nuclear shape determination > lamin-like protein (CRWN) (3); Cytoskeleton organisation > nuclear dynamics > nuclear shape determination > CRWN-interacting protein (KAKU4) (1); Cytoskeleton organisation > nuclear dynamics > nuclear shape determination > regulatory factor (NEAP) (1); Cytoskeleton organisation > nuclear dynamics > nuclear shape determination > regulatory factor (SUN3/4/5) (2)

Cytoskeleton organisation > nuclear dynamics > nuclear shape determination > lamin-like protein (CRWN) (3):
EL10Ac2g04618, EL10Ac6g14944, EL10Ac6g14522

Cytoskeleton organisation > nuclear dynamics > nuclear shape determination > CRWN-interacting protein (KAKU4) (1):
EL10Ac2g03740

Cytoskeleton organisation > nuclear dynamics > nuclear shape determination > regulatory factor (NEAP) (1):
EL10Ac4g09549

Cytoskeleton organisation > nuclear dynamics > nuclear shape determination > regulatory factor (SUN3/4/5) (2):
EL10Ac1g01276, EL10Ac5g12936
